XMP biosynthesis via de novo pathway in Fibrobacter intestinalis

Class: Purine metabolism. Proteins placed by automatic annotation (unreviewed entries).

Sub-pathway: XMP from IMP
Step 1 of 1: IMP dehydrogenase (EC 1.1.1.205). Genes: guaB (SAMN05720469_10745, A0A1M6SSP3)
  IMP + NAD(+) + H2O = XMP + NADH + H(+) [RHEA:11708]
